Redox homeostasis > glutathione-based redox regulation > glutathione S-transferase activities > class zeta glutathione S-transferase
Sequoiadendron giganteum, MapMan bin assignment (PLAZA 5.0)

Identifier: 10.3.3.1
Parent bin: Redox homeostasis > glutathione-based redox regulation > glutathione S-transferase activities

Genes assigned to this bin (4):
SEGI_09230, SEGI_11277, SEGI_36104, SEGI_39961
